Cysteine biosynthesis I

Organism: Nymphaea colorata
Source: Plant Reactome R-NCO-1119331; GO: L-cysteine biosynthetic process (GO:0019344)

Inferred computationally, by protein orthology, from the curated rice pathway; names of forms and residue numbers follow that pathway's proteins.

Part of: Amino acid biosynthesis

Steps in order:

Step 1. Serine O-acetyltransferase
Reaction: L-Ser + Ac-CoA → OAcSer + CoA-SH
Location: cytosol
Enzyme or catalyst: Serine O-acetyltransferase, L-serine O-acetyltransferase activity (EC 2.3.1.30)
Where:
  L-Ser = L-serine zwitterion
  Ac-CoA = acetyl-CoA(4-)
  OAcSer = O-acetyl-L-serine
  CoA-SH = coenzyme A(4-)
  Serine O-acetyltransferase = any of Homologues of serine acetyltransferase protein (LOC_OS01G52260.1), Homologues of serine acetyltransferase protein (LOC_OS03G08660.1)
  Homologues of serine acetyltransferase protein (LOC_OS01G52260.1) = any of NC6G0252620, NC1G0132130, NC6G0252170
  Homologues of serine acetyltransferase protein (LOC_OS03G08660.1) = any of NC8G0099390, NC2G0037930, NC8G0124170, NC7G0278780, NC8G0124160
Next: step 2

Step 2. Cysteine synthase
Reaction: OAcSer + H2S → L-Cys + CH3COO-
Location: cytosol
Enzyme or catalyst: Cysteine synthase, cysteine synthase activity (EC 2.5.1.47)
Where:
  H2S = hydrosulfide
  L-Cys = L-cysteine zwitterion
  CH3COO- = acetic acid
  Cysteine synthase = any of NC1G0106640, NC3G0204130

Genes (10): NC1G0106640, NC1G0132130, NC2G0037930, NC3G0204130, NC6G0252170, NC6G0252620, NC7G0278780, NC8G0099390, NC8G0124160, NC8G0124170